FoF1-type ATP synthase in [Leptolyngbya] sp. PCC 7376

Genome GCF_000316605.1 (Cyanobacteriota); 9 of 12 orthologous groups present.

- AtpA, FoF1-type ATP synthase, alpha subunit (COG0056; EC 7.1.2.2): LEPTO7376_RS21925 (WP_015136203.1, 505 aa)
- AtpD, FoF1-type ATP synthase, beta subunit (COG0055; EC 7.1.2.2): LEPTO7376_RS20050 (WP_015135879.1, 483 aa)
- AtpG, FoF1-type ATP synthase, gamma subunit (COG0224; EC 7.1.2.2): LEPTO7376_RS21920 (WP_015136202.1, 314 aa)
- AtpH, FoF1-type ATP synthase, delta subunit (COG0712; EC 7.1.2.2): LEPTO7376_RS21930 (WP_015136204.1, 185 aa)
- AtpC, FoF1-type ATP synthase, epsilon subunit (COG0355; EC 7.1.2.2): LEPTO7376_RS20045 (WP_015135878.1, 134 aa)
- AtpB, FoF1-type ATP synthase, membrane subunit a (COG0356; EC 7.1.2.2): LEPTO7376_RS21950 (WP_216700267.1, 244 aa)
- AtpF, FoF1-type ATP synthase, membrane subunit b or b' (COG0711; EC 7.1.2.2): LEPTO7376_RS21935 (WP_015136205.1, 175 aa), LEPTO7376_RS21940 (WP_015136206.1, 161 aa)
- AtpE, FoF1-type ATP synthase, membrane subunit c/Archaeal/vacuolar-type H+-ATPase, subunit K (COG0636; EC 7.1.2.2): LEPTO7376_RS21945 (WP_015136207.1, 81 aa)
- Atp1, FoF1-type ATP synthase subunit Atp1, cyanobacterial family (COG5756; EC 7.1.2.2): LEPTO7376_RS21955 (WP_015136209.1, 183 aa)
Not found in this genome: AtpI (COG3312), AtpZ (COG5336), AtpR (COG5757)
